panAsp_v2 (panAsp-GEM): Glycerolipid metabolism
Organism: Aspergillus oryzae
4 reactions and 3 genes.

1. sn-glycerol-3-phosphate phosphohydrolase (OtherAsp_R00841), EC 3.1.3.21
   sn-glycerol 3-phosphate + H2O <-> glycerol + phosphate  (cytoplasm)
   Genes: cluster_10376
   Note: Added from OtherAsp via addRxnsAndMets()

2. Glycerol:NAD+ oxidoreductase (OtherAsp_R01036), EC 1.1.1.21, 1.1.1.72
   glycerol + NAD(+) <-> D-glyceraldehyde + NADH  (cytoplasm)
   Genes: cluster_7047
   Note: Added from OtherAsp via addRxnsAndMets()

3. glycerol:NADP+ oxidoreductase (OtherAsp_R01041), EC 1.1.1.2, 1.1.1.21, 1.1.1.72, 1.1.1.372
   glycerol + NADP(+) <-> D-glyceraldehyde + NADPH  (cytoplasm)
   Genes: cluster_7047
   Note: Added from OtherAsp via addRxnsAndMets()

4. glycerol:NADP+ 2-oxidoreductase (glycerone-forming) (OtherAsp_R01039), EC 1.1.1.156
   glycerol + NADP(+) <-> glycerone + NADPH  (cytoplasm)
   Genes: cluster_12354 or cluster_7047
   Note: Added from OtherAsp via addRxnsAndMets()

Genes: cluster_10376, cluster_7047, cluster_12354